Molybdopterin biosynthesis in Planotetraspora silvatica

Class: Cofactor biosynthesis. Proteins placed by automatic annotation (unreviewed entries).

Member: molybdopterin molybdotransferase (EC 2.10.1.1). Genes: Psi02_15750 (A0A8J3UKY2), Psi02_47870 (A0A8J3XTF9)
  adenylyl-molybdopterin + molybdate = Mo-molybdopterin + AMP + H(+) [RHEA:35047]
Member: GTP 3',8-cyclase (EC 4.1.99.22). Genes: moaA (Psi02_44190, A0A8J3UP29)
  GTP + AH2 + S-adenosyl-L-methionine = (8S)-3',8-cyclo-7,8-dihydroguanosine 5'-triphosphate + 5'-deoxyadenosine + L-methionine + A + H(+) [RHEA:49576]
Member: cyclic pyranopterin monophosphate synthase (EC 4.6.1.17). Genes: moaC (Psi02_15760, A0A8J3UHQ4)
  (8S)-3',8-cyclo-7,8-dihydroguanosine 5'-triphosphate = cyclic pyranopterin phosphate + diphosphate [RHEA:49580]
